proanthocyanidins biosynthesis from flavanols

Organism: Rosa multiflora
Source: RmultifloraCyc enzyme list, placed on PMN pathways by enzyme name (computationally predicted pathway/genome database)

Reaction steps:
1. a (2R,3S,4S)-leucoanthocyanidin + 2-oxoglutarate + dioxygen => a (4S)- 2,3-dehydroflavan-3,4-diol + succinate + CO2 + H2O (EC 1.14.20.4; RXN-18348)
   enzyme: anthocyanidin synthase, encoded by RMU_SSC0000489.1_G000001, RMU_SC0005656.1_G000002, RMU_SC0008143.1_G000002, RMU_SC0008253.1_G000004, RMU_SC0002748.1_G000005, RMU_SC0011216.1_G000002
2. a (4S)- 2,3-dehydroflavan-3,4-diol + H+ => an anthocyanidin with a 3-hydroxy group + H2O (RXN-18349; spontaneous)
3. an anthocyanidin with a 3-hydroxy group + 2 NAD(P)H + H+ => a (2R,3R)-flavan-3-ol + 2 NAD(P)+ (EC 1.3.1.77; RXN-10693)
   enzyme: anthocyanidin reductase, encoded by RMU_SC0007680.1_G000001, RMU_CO8004590.1_G000001
4. a (2R,3R)-flavan-3-ol + UDP-α-D-glucose => a (2R,3R)-flavan-3-ol-3'-O-glucoside + UDP + H+ (EC 2.4.1; RXN-17698)
   no enzyme is linked to this step in the database
5. a (2R,3S,4S)-leucoanthocyanidin + NADPH + H+ => a (2R,3S)-flavan-3-ol + NADP+ + H2O (EC 1.17.1.3; RXN-10692)
   enzyme: leucoanthocyanidin reductase, encoded by RMU_SC0003165.1_G000010
6. a (2R,3S)-flavan-3-ol + UDP-α-D-glucose => a (2R,3S)-flavan-3-ol-3'-O-glucoside + UDP + H+ (EC 2.4.1; RXN-17699)
   no enzyme is linked to this step in the database
7. a (2R,3R)-flavan-3-ol-3'-O-glucoside + a (2R,3S)-flavan-3-ol-3'-O-glucoside + dioxygen => a proanthocyanidin + 2 H2O + 2 β-D-glucopyranose (RXN-10691)
   no enzyme is linked to this step in the database
   follows step 4

Genes (9): RMU_SSC0000489.1_G000001, RMU_SC0005656.1_G000002, RMU_SC0008143.1_G000002, RMU_SC0008253.1_G000004, RMU_SC0002748.1_G000005, RMU_SC0011216.1_G000002, RMU_SC0007680.1_G000001, RMU_CO8004590.1_G000001, RMU_SC0003165.1_G000010

Identifier: PWY-641
Pathway class: Proanthocyanidin Biosynthesis
Linked pathways: an anthocyanidin -> anthocyanin biosynthesis; (2R,3S,4S)-leucocyanidin -> leucopelargonidin and leucocyanidin biosynthesis; (2R,3S,4S)-leucopelargonidin -> leucopelargonidin and leucocyanidin biosynthesis
Evidence in the reference record: experimental
References: PMID 12376625, 12368498, 11549766, 11283341

Summary (from the reference record of this pathway):
Proanthocyanin biosynthesis occurs in Arabidopsis mainly in the seed coat. Proanthocyanidin is a condensed tannin, or polymeric flavonol.
